A KEGG organism pathway
Organism: Mycobacterium shinjukuense (Prokaryotes > Bacteria > Actinomycetota > Mycobacterium)
Projected from a reference pathway through KEGG orthologs, so not all of it need apply to this organism.

Genes
MSHI_35210: hydrolase [K01448; EC 3.5.1.28]
MSHI_36890: N-acetylmuramoyl-L-alanine amidase [K01448; EC 3.5.1.28]
htrA (MSHI_04300): serine protease HtrA [K04771; EC 3.4.21.107]
ppiA (MSHI_35390): putative peptidyl-prolyl cis-trans isomerase A [K03767; EC 5.2.1.8]

This pathway is Cationic antimicrobial peptide (CAMP) resistance - Mycobacterium shinjukuense.
KEGG pathway mshj01503
Class: Human Diseases > Drug resistance: antimicrobial
